Glycoside Hydrolase family GH13_15
==================================

CAZy family.
Mechanism: Retaining a
Clan: GH-H
3D Structure Status: ( β / α ) 8 barrel
Catalytic Nucleophile/Base: Asp (experimental)
Catalytic Proton Donor: Glu (experimental)
Note: New: many members have been assigned to subfamilies as described by Stam et al. (2006) Protein Eng Des Sel. 19, 555-562 (PMID: 17085431)

Activities (name, then the residues and bonds around the reacting bond, then the reactant):
EC 3.2.1.1: amylose endo-a-1,4-glucosidase aDGlcp 1,4 aDGlcp 1,4 aDGlcp 1,4 aDGlcp H2O
EC 2.4.1.25: 4-a-glucanotransferase aDGlcp 1,4 aDGlcp 1,4 aDGlcp 1,4 aDGlcp a-1,4-aDGlcp
Characterized enzymes:
α-amylase (Amylag1), EC 3.2.1.1 - Anthonomus grandis; GenBank AAN77138.1; UniProt A0A1D5AJD4, A0A3G1SVS3, Q8I9K6
α-amylase (Amylag2), EC 3.2.1.1 - Anthonomus grandis; GenBank AAN77139.1; UniProt Q8I9K5
α-amylase (Amy), EC 3.2.1.1 - Asterias rubens; GenBank AAO13755.1; UniProt Q8IA45
α-amylase (bgtg-1), EC 3.2.1.1 - Blattella germanica; GenBank AAY23288.1; UniProt Q2KJQ1
α-amylase (Ccam), EC 3.2.1.1 - Callosobruchus chinensis; GenBank BAB72257.1; UniProt Q5KTR5
α-amylase, EC 3.2.1.1 - Diabrotica virgifera virgifera; GenBank AAF20998.1; UniProt Q9U406
α-amylase (Amy4), EC 3.2.1.1 - Drosophila bocki A65; GenBank BAA95436.1; UniProt Q9NKZ0
α-amylase (Amy3), EC 3.2.1.1 - Drosophila bocki A65; GenBank BAA95435.1; UniProt Q9NKZ1
α-amylase (Amy2), EC 3.2.1.1 - Drosophila bocki A65; GenBank BAA95434.1; UniProt Q9NKZ2
α-amylase (Amy1), EC 3.2.1.1 - Drosophila bocki A65; GenBank BAA95433.1; UniProt Q9NKZ3
α-amylase (Amy1), EC 3.2.1.1 - Drosophila bocki A94; GenBank BAB91544.1; UniProt Q9NKZ2
α-amylase (Amy2), EC 3.2.1.1 - Drosophila bocki A94; GenBank BAB91547.1; UniProt Q8N0P7
α-amylase (Amy1), EC 3.2.1.1 - Drosophila bocki AO-1; GenBank BAB91546.1; UniProt Q8N0P8
α-amylase (Amy2), EC 3.2.1.1 - Drosophila bocki AO-1; GenBank BAB91549.1; UniProt Q8N0P5
α-amylase (Amy1), EC 3.2.1.1 - Drosophila bocki IRO2-37; GenBank BAB91545.1; UniProt Q8N0P9
α-amylase (Amy2), EC 3.2.1.1 - Drosophila bocki IRO2-37; GenBank BAB91548.1; UniProt Q8N0P6
α-amylase (proximal) (Amy), EC 3.2.1.1 - Drosophila erecta; GenBank BAA04582.1; UniProt Q23932
α-amylase (Amy1), EC 3.2.1.1 - Drosophila kikkawai; GenBank BAB91509.1; UniProt Q8MM52
α-amylase (Amy2), EC 3.2.1.1 - Drosophila kikkawai CJB202; GenBank BAB91542.1; UniProt Q8MM40
α-amylase (Amy1), EC 3.2.1.1 - Drosophila kikkawai CJB216; GenBank BAB91520.1; UniProt Q8MM99
α-amylase (Amy2), EC 3.2.1.1 - Drosophila kikkawai CJB216; GenBank BAB91543.1; UniProt Q8N0Q0
α-amylase (Amy1), EC 3.2.1.1 - Drosophila kikkawai HNL122; GenBank BAB91514.1; UniProt Q8N0Q6
α-amylase (Amy2), EC 3.2.1.1 - Drosophila kikkawai HNL122; GenBank BAB91536.1; UniProt Q8MM80
α-amylase (Amy1), EC 3.2.1.1 - Drosophila kikkawai HNL124; GenBank BAB91515.1; UniProt Q8N0Q5
α-amylase (Amy2), EC 3.2.1.1 - Drosophila kikkawai HNL124; GenBank BAB91537.1; UniProt Q8MM80
α-amylase (Amy1), EC 3.2.1.1 - Drosophila kikkawai HNL126; GenBank BAB91516.1; UniProt Q8MM52
α-amylase (Amy2), EC 3.2.1.1 - Drosophila kikkawai HNL126; GenBank BAB91538.1; UniProt Q8MM40
α-amylase (Amy1), EC 3.2.1.1 - Drosophila kikkawai HNL202; GenBank BAB91517.1; UniProt Q8N0Q4
α-amylase (Amy2), EC 3.2.1.1 - Drosophila kikkawai HNL202; GenBank BAB91539.1; UniProt Q8N0Q2
α-amylase (Amy1), EC 3.2.1.1 - Drosophila kikkawai HYD101; GenBank BAB91518.1; UniProt Q8MLY6
α-amylase (Amy2), EC 3.2.1.1 - Drosophila kikkawai HYD101; GenBank BAB91540.1; UniProt Q8N0Q1
α-amylase (Amy1), EC 3.2.1.1 - Drosophila kikkawai HYD102; GenBank BAB91519.1; UniProt Q8MM99
α-amylase (Amy2), EC 3.2.1.1 - Drosophila kikkawai HYD102; GenBank BAB91541.1; UniProt Q8MM40
α-amylase (Amy1), EC 3.2.1.1 - Drosophila kikkawai MDL172; GenBank BAB91508.1; UniProt Q8MM99
α-amylase (Amy2), EC 3.2.1.1 - Drosophila kikkawai MDL172; GenBank BAB91530.1; UniProt Q8MM80
α-amylase (Amy2), EC 3.2.1.1 - Drosophila kikkawai MDL173; GenBank BAB91531.1; UniProt Q8N0Q3
α-amylase (Amy1), EC 3.2.1.1 - Drosophila kikkawai MDL178; GenBank BAB91510.1; UniProt Q8MM52
α-amylase (Amy2), EC 3.2.1.1 - Drosophila kikkawai MDL178; GenBank BAB91532.1; UniProt Q8MLX9
α-amylase (Amy1), EC 3.2.1.1 - Drosophila kikkawai MIYAKO-2; GenBank BAB91506.1; UniProt Q8MM52
α-amylase (Amy2), EC 3.2.1.1 - Drosophila kikkawai MIYAKO-2; GenBank BAB91528.1; UniProt Q8MM40
α-amylase (Amy1), EC 3.2.1.1 - Drosophila kikkawai MIYAKO-4; GenBank BAB91507.1; UniProt Q8MM52
α-amylase (Amy2), EC 3.2.1.1 - Drosophila kikkawai MIYAKO-4; GenBank BAB91529.1; UniProt Q9NKZ4
α-amylase (Amy1), EC 3.2.1.1 - Drosophila kikkawai NAGO-1; GenBank BAB91502.1; UniProt Q8N0R0
α-amylase (Amy2), EC 3.2.1.1 - Drosophila kikkawai NAGO-1; GenBank BAB91524.1; UniProt Q8MM40
α-amylase (Amy1), EC 3.2.1.1 - Drosophila kikkawai NAGO-2; GenBank BAB91503.1; UniProt Q8N0Q9
α-amylase (Amy2), EC 3.2.1.1 - Drosophila kikkawai NAGO-2; GenBank BAB91525.1; UniProt Q8MM80
α-amylase (Amy1), EC 3.2.1.1 - Drosophila kikkawai NAGO-3; GenBank BAB91504.1; UniProt Q8N0Q8
α-amylase (Amy2), EC 3.2.1.1 - Drosophila kikkawai NAGO-3; GenBank BAB91526.1; UniProt Q8MM80
α-amylase (Amy1), EC 3.2.1.1 - Drosophila kikkawai NAGO-4; GenBank BAB91505.1; UniProt Q8MM52
α-amylase (Amy2), EC 3.2.1.1 - Drosophila kikkawai NAGO-4; GenBank BAB91527.1; UniProt Q9NKZ4
α-amylase (Amy4), EC 3.2.1.1 - Drosophila kikkawai NAHA-1; GenBank BAA95432.1; UniProt Q9N651
α-amylase (Amy3), EC 3.2.1.1 - Drosophila kikkawai NAHA-1; GenBank BAA95431.1; UniProt Q9N651
α-amylase (Amy2), EC 3.2.1.1 - Drosophila kikkawai NAHA-1; GenBank BAA95430.1; UniProt Q9NKZ4
α-amylase (Amy1), EC 3.2.1.1 - Drosophila kikkawai NAHA-1; GenBank BAA95429.1; UniProt Q9NKZ5
α-amylase (Amy1), EC 3.2.1.1 - Drosophila kikkawai NAHA-2; GenBank BAB91501.1; UniProt Q8MM99
α-amylase (Amy2), EC 3.2.1.1 - Drosophila kikkawai NAHA-2; GenBank BAB91521.1; UniProt Q9NKZ4
α-amylase (Amy2), EC 3.2.1.1 - Drosophila kikkawai NAHA-3; GenBank BAB91522.1; UniProt Q8MM40
α-amylase (Amy2), EC 3.2.1.1 - Drosophila kikkawai NAHA-4; GenBank BAB91523.1; UniProt Q8MM40
α-amylase (Amy1), EC 3.2.1.1 - Drosophila kikkawai RGN31; GenBank BAB91513.1; UniProt Q8N0Q7
α-amylase (Amy2), EC 3.2.1.1 - Drosophila kikkawai RGN31; GenBank BAB91535.1; UniProt Q8MM40
α-amylase (Amy1), EC 3.2.1.1 - Drosophila kikkawai SWB174; GenBank BAB91511.1; UniProt Q8MLY6
α-amylase (Amy2), EC 3.2.1.1 - Drosophila kikkawai SWB174; GenBank BAB91533.1; UniProt Q8MLX9
α-amylase (Amy1), EC 3.2.1.1 - Drosophila kikkawai SWB184; GenBank BAB91512.1; UniProt Q8MLY6
α-amylase (Amy2), EC 3.2.1.1 - Drosophila kikkawai SWB184; GenBank BAB91534.1; UniProt Q8MM40
α-amylase (Amy4), EC 3.2.1.1 - Drosophila leontia RGN210-8; GenBank BAA95440.1; UniProt Q9NKY6
α-amylase (Amy3), EC 3.2.1.1 - Drosophila leontia RGN210-8; GenBank BAA95439.1; UniProt Q9NKY7
α-amylase (Amy2), EC 3.2.1.1 - Drosophila leontia RGN210-8; GenBank BAA95438.1; UniProt Q9NKY8
α-amylase (Amy1), EC 3.2.1.1 - Drosophila leontia RGN210-8; GenBank BAA95437.1; UniProt Q9NKY9
α-amylase (Amy3), EC 3.2.1.1 - Drosophila lini 14028-0581.0; GenBank BAA95443.1; UniProt Q8MX60, Q8MX61, Q8MX62, Q9NKY5
α-amylase (Amy2), EC 3.2.1.1 - Drosophila lini 14028-0581.0; GenBank BAA95442.1; UniProt Q9N6Q7
α-amylase (Amy1), EC 3.2.1.1 - Drosophila lini 14028-0581.0; GenBank BAA95441.1; UniProt Q9N6Q7
α-amylase / α-1,4-glucanotransferase (melrel; Amyrel; CG8221), EC 3.2.1.1, 2.4.1.25 - Drosophila melanogaster; GenBank AAK93479.1; UniProt O18408
α-amylase (AmyD; AmyP; Amy-p; DMA; CG18730), EC 3.2.1.1 - Drosophila melanogaster; GenBank AAA92226.1; UniProt A0A0B4LGS0, P08144, P81641, Q2VY98, Q2VY99, Q2VYA0, Q5BIJ9, Q9BPT3; PDB 8OR6, 8ORP
α-amylase (Amy), EC 3.2.1.1 - Drosophila sechellia; GenBank BAA04585.1; UniProt Q24642
α-amylase (virrel; Amyrel), EC 3.2.1.1 - Drosophila virilis; GenBank AAF61427.1; UniProt Q9NJP1
α-amylase, EC 3.2.1.1 - Rhodnius prolixus; GenBank JAA77077.1; UniProt R4FNU5
α-amylase, EC 3.2.1.1 - Tenebrio molitor P56634 1CLV[A]
α-amylase I, EC 3.2.1.1 - Tribolium castaneum; GenBank AAA03708.1; UniProt Q26854, U3N7E6, U3NE54
α-amylase II, EC 3.2.1.1 - Tribolium castaneum; GenBank AAA03709.1; UniProt Q26855
α-amylase, EC 3.2.1.1 - Zabrotes subfasciatus; GenBank AAF73435.1; UniProt Q9N2P9